# D-Amino acid metabolism - Streptomyces alfalfae
KEGG pathway ssia00470
Organism: Streptomyces alfalfae (Prokaryotes > Bacteria > Actinomycetota > Streptomyces)
The steps and any description are KEGG's general ones. This genome's genes are matched to them by orthology.
Class: Metabolism > Metabolism of other amino acids

[Reactions]
cis-4-Hydroxy-D-proline => 1-Pyrroline-4-hydroxy-2-carboxylate. cis-4-Hydroxy-D-proline + Acceptor <=> 1-Pyrroline-4-hydroxy-2-carboxylate + Reduced acceptor (R11428, EC 1.5.99.-). Catalysed by D-hydroxyproline dehydrogenase subunit beta: A7J05_05820; D-hydroxyproline dehydrogenase subunit alpha: A7J05_05830.
1-Pyrroline-4-hydroxy-2-carboxylate => 2,5-Dioxopentanoate. 1-Pyrroline-4-hydroxy-2-carboxylate + H2O <=> 2,5-Dioxopentanoate + Ammonia (R02280, EC 3.5.4.22). Catalysed by 1-pyrroline-4-hydroxy-2-carboxylate deaminase: A7J05_05835.
D-Arginine => D-Ornithine. D-Arginine + H2O <=> D-Ornithine + Urea (R02458, EC 3.5.3.10). Catalysed by guanidinobutyrase / D-arginase: A7J05_23420.
L-Alanine <=> D-Alanine (R00401, EC 5.1.1.1). Catalysed by alanine racemase: A7J05_14835.
D-Alanine => D-Alanyl-D-alanine. ATP + 2 D-Alanine <=> ADP + Orthophosphate + D-Alanyl-D-alanine (R01150, EC 6.3.2.4). Catalysed by D-alanine-D-alanine ligase: A7J05_10995.
D-Glutamine => D-Glutamate. D-Glutamine + H2O <=> D-Glutamate + Ammonia (R01579, EC 3.5.1.2). Catalysed by glutaminase: A7J05_01385; phosphoribosylformylglycinamidine synthase subunit PurQ / glutaminase: A7J05_18725.
D-Glutamate => UDP-N-acetylmuramoyl-L-alanyl-D-glutamate. ATP + UDP-N-acetylmuramoyl-L-alanine + D-Glutamate <=> ADP + Orthophosphate + UDP-N-acetylmuramoyl-L-alanyl-D-glutamate (R02783, EC 6.3.2.9). Catalysed by UDP-N-acetylmuramoylalanine--D-glutamate ligase: murD (A7J05_26455).
L-Glutamate <=> D-Glutamate (R00260, EC 5.1.1.3). Catalysed by glutamate racemase: A7J05_31055.
L-Proline <=> D-Proline (R01255, EC 5.1.1.4). Catalysed by proline racemase: A7J05_05840.
LL-2,6-Diaminoheptanedioate <=> meso-2,6-Diaminoheptanedioate (R02735, EC 5.1.1.7). Catalysed by diaminopimelate epimerase: A7J05_10115.
meso-2,6-Diaminoheptanedioate => L-Lysine. meso-2,6-Diaminoheptanedioate <=> L-Lysine + CO2 (R00451, EC 4.1.1.20). Catalysed by diaminopimelate decarboxylase: A7J05_12075, A7J05_16565, A7J05_21505.
